Organism: Meleagris gallopavo. Proteins placed by automatic annotation (unreviewed entries).

Sub-pathway: kynurenate from L-kynurenine
Step 1 of 2: kynurenine--oxoglutarate transaminase (EC 2.6.1.7); cysteine-S-conjugate beta-lyase (EC 4.4.1.13); kynurenine--glyoxylate transaminase (EC 2.6.1.63). Genes: KYAT3 (G1N8S0)
  L-kynurenine + 2-oxoglutarate = kynurenate + L-glutamate + H2O [RHEA:65560]
  an S-substituted L-cysteine + H2O = a thiol + pyruvate + NH4(+) [RHEA:18121]
  L-kynurenine + glyoxylate = kynurenate + glycine + H2O [RHEA:65896]
  3-hydroxy-L-kynurenine + glyoxylate = xanthurenate + glycine + H2O [RHEA:65900]

Pathway: L-kynurenine degradation (amino-acid degradation) in Meleagris gallopavo.
